1-deoxy-D-xylulose 5-phosphate biosynthesis in Streptomyces hainanensis

Class: Metabolic intermediate biosynthesis. Proteins placed by automatic annotation (unreviewed entries).

Sub-pathway: 1-deoxy-D-xylulose 5-phosphate from D-glyceraldehyde 3-phosphate and pyruvate
Step 1 of 1: 1-deoxy-D-xylulose-5-phosphate synthase (EC 2.2.1.7). Genes: dxs (E1283_22210, A0A4R4T9U9)
  D-glyceraldehyde 3-phosphate + pyruvate + H(+) = 1-deoxy-D-xylulose 5-phosphate + CO2 [RHEA:12605]
